Gut microbiome atlas model msp_0356: Vitamin B6 metabolism
Organism: unclassified Clostridiales 5 (metagenomic species pangenome msp_0356)
5 reactions.
The model file names no subsystems; reactions are grouped by the subsystem or pathway that their identifiers have in BiGG, VMH, KEGG or MetaCyc, so a group may be only a fragment of its pathway.

1. ATP:pyridoxal 5'-phosphotransferase, EC 2.7.1.35
   ATP + Pyridoxal → ADP + Pyridoxal phosphate  (cytosol)

2. ATP:pyridoxal 5'-phosphotransferase, EC 2.7.1.35
   ATP + Pyridoxol → ADP + Pyridoxine phosphate  (cytosol)

3. ATP:pyridoxal 5'-phosphotransferase, EC 2.7.1.35
   ATP + PM → ADP + Pyridoxamine phosphate  (cytosol)

4. O-Phospho-4-hydroxy-L-threonine:2-oxoglutarate aminotransferase, EC 2.6.1.52
   2-Oxoglutarate + 4-(Phosphonooxy)-threonine ⇌ L-Glutamate + 2-Oxo-3-hydroxy-4-phosphobutanoate  (cytosol)

5. O-Phospho-4-hydroxy-L-threonine phospho-lyase (adding water), EC 4.2.3.1
   H2O + 4-(Phosphonooxy)-threonine → Phosphate + H+ + 4-Hydroxy-L-threonine  (cytosol)